Target: Zc3h8
Organism: Rattus norvegicus (translated from human by orthology)
Identifier: F7FCG9

Regulation collected from pathway and interaction resources:
1. A6J4J4 acts on Zc3h8 [SPIKE; PMID 17525332]
2. Atr acts on Zc3h8 [SPIKE; PMID 18077418]
3. Csnk2a1 (Casein kinase II subunit alpha) acts on Zc3h8 [PhosphoSite; PMID 30041613]